A KEGG organism pathway
Organism: Cyprinodon variegatus (sheepshead minnow) (Eukaryotes > Animals > Fishes > other Teleostei)
Projected from a reference pathway through KEGG orthologs, so not all of it need apply to this organism.

Reactions:
Sulfate <=> Adenylyl sulfate. ATP + Sulfate <=> Diphosphate + Adenylyl sulfate (R00529, EC 2.7.7.4). Catalysed by 3'-phosphoadenosine 5'-phosphosulfate synthase: papss1 (107094622), 107099927.
Adenylyl sulfate => 3'-Phosphoadenylyl sulfate. ATP + Adenylyl sulfate <=> ADP + 3'-Phosphoadenylyl sulfate (R00509, EC 2.7.1.25). Catalysed by 3'-phosphoadenosine 5'-phosphosulfate synthase: papss1, 107099927.
3'-Phosphoadenylyl sulfate => Adenylyl sulfate. 3'-Phosphoadenylyl sulfate + H2O <=> Adenylyl sulfate + Orthophosphate (R00508, EC 3.1.3.7). Catalysed by 3'(2'), 5'-bisphosphate nucleotidase: bpnt1 (107105206); Golgi-resident PAP phosphatase: bpnt2 (107088617).
Sulfite => Sulfate. Sulfite + Oxygen + H2O <=> Sulfate + Hydrogen peroxide (R00533, EC 1.8.3.1). Catalysed by sulfite oxidase: suox (107082081).
Hydrogen sulfide => S-Sulfanylglutathione. Hydrogen sulfide + Glutathione + Quinone <=> S-Sulfanylglutathione + Hydroquinone (R11929, EC 1.8.5.8). Catalysed by eukaryotic sulfide quinone oxidoreductase: sqor (107096715).
S-Sulfanylglutathione => Sulfite. S-Sulfanylglutathione + Oxygen + H2O <=> Glutathione + Sulfite (R08678, EC 1.13.11.18). Catalysed by sulfur dioxygenase: 107083526, ethe1 (107083548).
Methanethiol => Hydrogen sulfide. Methanethiol + Oxygen + H2O <=> Hydrogen sulfide + Formaldehyde + Hydrogen peroxide (R01851, EC 1.8.3.4). Catalysed by methanethiol oxidase: selenbp1 (107103609).
Thiosulfate => Sulfite. Thiosulfate + Cyanide ion <=> Sulfite + Thiocyanate (R01931, EC 2.8.1.1). Catalysed by thiosulfate/3-mercaptopyruvate sulfurtransferase: mpst (107084247), 107087154, 107087159, 107087161, 107087167.

This pathway is Sulfur metabolism - Cyprinodon variegatus (sheepshead minnow).
KEGG pathway cvg00920
Class: Metabolism > Energy metabolism
